Regulon: Csa11g064550 targets
Species: Camelina sativa
Database: PlantRegMap
Method: promoter motif matches that lie in conserved elements or pass the FunTFBS conservation filter

Targets with a functional binding site (FunTFBS) (1546):
Csa00474s100, Csa00506s190, Csa00550s020, Csa00582s010, Csa00609s010, Csa00666s050, Csa01g001090, Csa01g001100, Csa01g001470, Csa01g001570, Csa01g002340, Csa01g002680, Csa01g003140, Csa01g004770, Csa01g004870, Csa01g005520, Csa01g005830, Csa01g006360, Csa01g006910, Csa01g007080, Csa01g008060, Csa01g008070, Csa01g008320, Csa01g008820, Csa01g009520,
Csa01g010370, Csa01g010460, Csa01g010630, Csa01g010640, Csa01g010900, Csa01g011590, Csa01g011600, Csa01g011620, Csa01g011800, Csa01g012160, Csa01g012510, Csa01g012520, Csa01g012920, Csa01g012980, Csa01g013790, Csa01g014160, Csa01g015970, Csa01g016420, Csa01g017700, Csa01g018800, Csa01g019080, Csa01g019680, Csa01g020360, Csa01g020660, Csa01g020860,
Csa01g021080, Csa01g021190, Csa01g021730, Csa01g022970, Csa01g024050, Csa01g024380, Csa01g024640, Csa01g025370, Csa01g028190, Csa01g030190, Csa01g030390, Csa01g030480, Csa01g030490, Csa01g030650, Csa01g030660, Csa01g030670, Csa01g030790, Csa01g030970, Csa01g031830, Csa01g032260, Csa01g032310, Csa01g032460, Csa01g034870, Csa01g035770, Csa01g036360,
Csa01g036470, Csa01g038430, Csa01g040090, Csa01g041530, Csa01g041540, Csa01g041550, Csa01g043840, Csa01g043850, Csa01g044150, Csa02g001120, Csa02g001680, Csa02g001940, Csa02g004520, Csa02g006130, Csa02g008000, Csa02g020380, Csa02g024560, Csa02g024610, Csa02g024700, Csa02g026430, Csa02g026590, Csa02g026880, Csa02g030700, Csa02g032220, Csa02g032380,
Csa02g033440, Csa02g033670, Csa02g035560, Csa02g037210, Csa02g043310, Csa02g049480, Csa02g051280, Csa02g055830, Csa02g057600, Csa02g057890, Csa02g058200, Csa02g058220, Csa02g058940, Csa02g059020, Csa02g062100, Csa02g062390, Csa02g062810, Csa02g062820, Csa02g062860, Csa02g064090, Csa02g066960, Csa02g067530, Csa02g067910, Csa02g068110, Csa02g069890,
Csa02g071240, Csa02g071740, Csa02g071750, Csa02g072070, Csa02g072080, Csa02g072610, Csa02g073070, Csa02g073080, Csa02g074000, Csa02g074230, Csa02g075030, Csa02g075130, Csa02g075480, Csa02g075530, Csa02g075540, Csa02g075680, Csa02g075770, Csa02g075870, Csa02g076560, Csa02g076690, Csa02g076710, Csa03g002800, Csa03g004480, Csa03g004730, Csa03g004740,
Csa03g004750, Csa03g005620, Csa03g005940, Csa03g005950, Csa03g010230, Csa03g011280, Csa03g011400, Csa03g011670, Csa03g014480, Csa03g014640, Csa03g015020, Csa03g015380, Csa03g015540, Csa03g017480, Csa03g018610, Csa03g018830, Csa03g018960, Csa03g019350, Csa03g019460, Csa03g019710, Csa03g020060, Csa03g020170, Csa03g020460, Csa03g020470, Csa03g020940,
Csa03g021480, Csa03g021510, Csa03g021780, Csa03g021850, Csa03g022150, Csa03g022890, Csa03g023300, Csa03g023790, Csa03g023800, Csa03g024370, Csa03g025010, Csa03g025020, Csa03g025580, Csa03g026100, Csa03g027560, Csa03g027570, Csa03g027620, Csa03g028370, Csa03g028450, Csa03g028780, Csa03g029230, Csa03g029840, Csa03g030170, Csa03g030180, Csa03g030810,
Csa03g031020, Csa03g032370, Csa03g032390, Csa03g034720, Csa03g034870, Csa03g034880, Csa03g036910, Csa03g037180, Csa03g037490, Csa03g037690, Csa03g038350, Csa03g039330, Csa03g046770, Csa03g048600, Csa03g050840, Csa03g053790, Csa03g053800, Csa03g055100, Csa03g055470, Csa03g055490, Csa03g055520, Csa03g058940, Csa03g059010, Csa03g059170, Csa03g060850,
Csa03g061060, Csa03g061330, Csa03g061710, Csa03g062190, Csa04g002000, Csa04g002420, Csa04g002950, Csa04g008430, Csa04g009400, Csa04g011000, Csa04g011440, Csa04g011450, Csa04g011880, Csa04g013730, Csa04g016720, Csa04g019710, Csa04g028900, Csa04g029860, Csa04g030920, Csa04g033980, Csa04g034430, Csa04g034840, Csa04g034850, Csa04g035200, Csa04g035440,
Csa04g036130, Csa04g036820, Csa04g037850, Csa04g038080, Csa04g038780, Csa04g040250, Csa04g040720, Csa04g041870, Csa04g042920, Csa04g042980, Csa04g043100, Csa04g044600, Csa04g045140, Csa04g046770, Csa04g046840, Csa04g047710, Csa04g047720, Csa04g049060, Csa04g049140, Csa04g049430, Csa04g049670, Csa04g049680, Csa04g049750, Csa04g049760, Csa04g052500,
Csa04g053080, Csa04g053970, Csa04g054000, Csa04g054700, Csa04g054760, Csa04g055180, Csa04g055190, Csa04g055550, Csa04g056020, Csa04g056210, Csa04g059360, Csa04g060980, Csa04g061050, Csa04g061820, Csa04g061830, Csa04g061880, Csa04g062010, Csa04g062580, Csa04g062860, Csa04g063330, Csa04g063340, Csa04g065810, Csa04g066030, Csa05g002130, Csa05g002250,
Csa05g003050, Csa05g003520, Csa05g003860, Csa05g003870, Csa05g004300, Csa05g005520, Csa05g005540, Csa05g006250, Csa05g007030, Csa05g007100, Csa05g007110, Csa05g009880, Csa05g011060, Csa05g011410, Csa05g011530, Csa05g011840, Csa05g012130, Csa05g012320, Csa05g012620, Csa05g013000, Csa05g013550, Csa05g014170, Csa05g014260, Csa05g014330, Csa05g014420,
Csa05g014600, Csa05g014610, Csa05g014690, Csa05g014710, Csa05g014850, Csa05g015130, Csa05g015480, Csa05g016130, Csa05g016240, Csa05g016610, Csa05g017180, Csa05g017340, Csa05g018090, Csa05g018120, Csa05g018470, Csa05g018540, Csa05g020930, Csa05g021380, Csa05g021680, Csa05g023550, Csa05g026920, Csa05g030530, Csa05g032100, Csa05g032110, Csa05g035470,
Csa05g038150, Csa05g038280, Csa05g041400, Csa05g043150, Csa05g044320, Csa05g044650, Csa05g047260, Csa05g048440, Csa05g049760, Csa05g062160, Csa05g067460, Csa05g071960, Csa05g076250, Csa05g079470, Csa05g079490, Csa05g080000, Csa05g081650, Csa05g085820, Csa05g086090, Csa05g086100, Csa05g086390, Csa05g089250, Csa05g089520, Csa05g089810, Csa05g092090,
Csa05g092800, Csa05g094370, Csa05g094590, Csa05g095140, Csa05g095190, Csa05g095750, Csa06g001340, Csa06g001380, Csa06g002230, Csa06g002420, Csa06g002780, Csa06g002920, Csa06g003000, Csa06g006090, Csa06g006280, Csa06g007370, Csa06g008880, Csa06g012630, Csa06g015280, Csa06g016750, Csa06g016760, Csa06g016810, Csa06g019470, Csa06g019600, Csa06g020320,
Csa06g021500, Csa06g021510, Csa06g022730, Csa06g024230, Csa06g024520, Csa06g024700, Csa06g025180, Csa06g025820, Csa06g026370, Csa06g026500, Csa06g027250, Csa06g028350, Csa06g028480, Csa06g028790, Csa06g029090, Csa06g030220, Csa06g030280, Csa06g030440, Csa06g031060, Csa06g031230, Csa06g031290, Csa06g031630, Csa06g031640, Csa06g033220, Csa06g033300,
Csa06g034380, Csa06g037520, Csa06g037530, Csa06g037900, Csa06g038530, Csa06g038600, Csa06g041160, Csa06g042910, Csa06g043060, Csa06g043580, Csa06g043960, Csa06g044820, Csa06g046850, Csa06g046990, Csa06g047310, Csa06g047500, Csa06g047700, Csa06g048550, Csa06g049680, Csa06g050200, Csa06g050310, Csa06g050510, Csa06g050520, Csa06g051080, Csa06g052120,
Csa06g052280, Csa06g052670, Csa06g052680, Csa06g053250, Csa06g053420, Csa06g054510, Csa07g001220, Csa07g001760, Csa07g001800, Csa07g001810, Csa07g002670, Csa07g003420, Csa07g003970, Csa07g004440, Csa07g004460, Csa07g004730, Csa07g005090, Csa07g007860, Csa07g008340, Csa07g008780, Csa07g008870, Csa07g010220, Csa07g010470, Csa07g010560, Csa07g011460,
Csa07g011510, Csa07g011820, Csa07g012530, Csa07g012550, Csa07g012640, Csa07g015950, Csa07g016070, Csa07g024970, Csa07g032480, Csa07g033830, Csa07g034450, Csa07g035800, Csa07g036050, Csa07g037300, Csa07g038080, Csa07g038260, Csa07g038590, Csa07g038740, Csa07g038760, Csa07g038840, Csa07g043030, Csa07g043160, Csa07g046640, Csa07g046700, Csa07g046790,
Csa07g046800, Csa07g046810, Csa07g047810, Csa07g050680, Csa07g050720, Csa07g051740, Csa07g051830, Csa07g051840, Csa07g052080, Csa07g052090, Csa07g052490, Csa07g052500, Csa07g052540, Csa07g053100, Csa07g053350, Csa07g053380, Csa07g054160, Csa07g054950, Csa07g057070, Csa07g058420, Csa07g059080, Csa07g059250, Csa07g059560, Csa07g060080, Csa07g060090,
Csa07g060110, Csa07g060150, Csa07g060390, Csa07g061460, Csa07g061470, Csa07g062220, Csa07g062630, Csa07g062640, Csa07g063730, Csa07g064130, Csa08g001060, Csa08g001070, Csa08g001080, Csa08g001720, Csa08g002470, Csa08g003150, Csa08g003190, Csa08g004760, Csa08g006570, Csa08g006880, Csa08g006900, Csa08g006970, Csa08g008650, Csa08g008730, Csa08g010040,
Csa08g010810, Csa08g010990, Csa08g013750, Csa08g013760, Csa08g014930, Csa08g015460, Csa08g015500, Csa08g015510, Csa08g016150, Csa08g017260, Csa08g017590, Csa08g017840, Csa08g017850, Csa08g022850, Csa08g023090, Csa08g023380, Csa08g023390, Csa08g024150, Csa08g024290, Csa08g028280, Csa08g028290, Csa08g034500, Csa08g035190, Csa08g037360, Csa08g037430,
Csa08g040330, Csa08g043010, Csa08g047250, Csa08g049520, Csa08g049530, Csa08g049800, Csa08g050540, Csa08g050560, Csa08g053100, Csa08g053660, Csa08g053670, Csa08g053680, Csa08g054140, Csa08g054540, Csa08g055090, Csa08g056270, Csa08g058320, Csa08g058600, Csa08g058800, Csa08g058810, Csa08g058900, Csa08g059090, Csa08g059100, Csa08g059290, Csa08g060060,
Csa08g060360, Csa08g060460, Csa08g061710, Csa08g061800, Csa09g003210, Csa09g004620, Csa09g005260, Csa09g005270, Csa09g007140, Csa09g007170, Csa09g009870, Csa09g022880, Csa09g037100, Csa09g039780, Csa09g042620, Csa09g050030, Csa09g050050, Csa09g050300, Csa09g050500, Csa09g051150, Csa09g051470, Csa09g051850, Csa09g051860, Csa09g052180, Csa09g052470,
Csa09g052970, Csa09g052990, Csa09g059170, Csa09g061080, Csa09g062320, Csa09g062330, Csa09g064220, Csa09g067510, Csa09g067690, Csa09g067830, Csa09g068780, Csa09g068920, Csa09g069760, Csa09g070710, Csa09g071130, Csa09g071200, Csa09g071710, Csa09g072650, Csa09g072660, Csa09g074000, Csa09g074010, Csa09g075160, Csa09g078020, Csa09g078470, Csa09g078950,
Csa09g079540, Csa09g080260, Csa09g080270, Csa09g080830, Csa09g081490, Csa09g084000, Csa09g084390, Csa09g084790, Csa09g084830, Csa09g085410, Csa09g086090, Csa09g086560, Csa09g086730, Csa09g086770, Csa09g087340, Csa09g087350, Csa09g087600, Csa09g088100, Csa09g090400, Csa09g091740, Csa09g091940, Csa09g092260, Csa09g094200, Csa09g094370, Csa09g094980,
Csa09g095110, Csa09g095230, Csa09g095240, Csa09g095260, Csa09g095320, Csa09g095970, Csa09g097010, Csa09g097430, Csa10g001270, Csa10g001280, Csa10g001390, Csa10g002790, Csa10g003510, Csa10g004410, Csa10g007440, Csa10g007840, Csa10g007860, Csa10g008150, Csa10g008550, Csa10g008630, Csa10g008880, Csa10g009660, Csa10g009720, Csa10g009730, Csa10g009820,
Csa10g009830, Csa10g009850, Csa10g009940, Csa10g011340, Csa10g011350, Csa10g011510, Csa10g011680, Csa10g012750, Csa10g012930, Csa10g012940, Csa10g013010, Csa10g014750, Csa10g016370, Csa10g016400, Csa10g016620, Csa10g017210, Csa10g017230, Csa10g017360, Csa10g017370, Csa10g018790, Csa10g019240, Csa10g019510, Csa10g020010, Csa10g020950, Csa10g021530,
Csa10g021860, Csa10g021870, Csa10g023320, Csa10g025020, Csa10g025180, Csa10g026710, Csa10g026720, Csa10g027190, Csa10g027790, Csa10g028130, Csa10g028440, Csa10g029430, Csa10g030040, Csa10g030280, Csa10g032420, Csa10g033050, Csa10g033060, Csa10g033500, Csa10g036220, Csa10g038580, Csa10g038620, Csa10g039890, Csa10g039900, Csa10g040370, Csa10g040740,
Csa10g044680, Csa10g045370, Csa10g049480, Csa10g049550, Csa10g049700, Csa10g050350, Csa11g001010, Csa11g001560, Csa11g002860, Csa11g003940, Csa11g004980, Csa11g005210, Csa11g005910, Csa11g006980, Csa11g006990, Csa11g008640, Csa11g008910, Csa11g008930, Csa11g010670, Csa11g010740, Csa11g011220, Csa11g011510, Csa11g012200, Csa11g012210, Csa11g013690,
Csa11g014120, Csa11g014640, Csa11g015940, Csa11g015950, Csa11g016640, Csa11g016680, Csa11g017880, Csa11g018090, Csa11g018390, Csa11g018750, Csa11g018790, Csa11g020510, Csa11g023700, Csa11g028230, Csa11g028520, Csa11g030680, Csa11g030690, Csa11g030780, Csa11g031070, Csa11g032400, Csa11g032620, Csa11g032860, Csa11g033410, Csa11g033420, Csa11g035270,
Csa11g041240, Csa11g041250, Csa11g041260, Csa11g043050, Csa11g050790, Csa11g051180, Csa11g051190, Csa11g053260, Csa11g058810, Csa11g059350, Csa11g059470, Csa11g064880, Csa11g065340, Csa11g067980, Csa11g070320, Csa11g070530, Csa11g071860, Csa11g074260, Csa11g074710, Csa11g076990, Csa11g078480, Csa11g078700, Csa11g081180, Csa11g082610, Csa11g082620,
Csa11g084520, Csa11g084540, Csa11g084630, Csa11g085280, Csa11g085740, Csa11g085750, Csa11g087300, Csa11g088320, Csa11g088380, Csa11g088570, Csa11g088830, Csa11g088990, Csa11g089450, Csa11g090460, Csa11g090740, Csa11g091160, Csa11g091350, Csa11g091900, Csa11g091910, Csa11g092230, Csa11g092710, Csa11g093850, Csa11g094810, Csa11g099900, Csa11g100190,
Csa11g100200, Csa11g100380, Csa11g100410, Csa11g100700, Csa11g101250, Csa11g101400, Csa11g101410, Csa11g102310, Csa11g102370, Csa11g102510, Csa11g102560, Csa11g102800, Csa11g103320, Csa11g103680, Csa11g103700, Csa11g104630, Csa11g104840, Csa12g002280, Csa12g003760, Csa12g003770, Csa12g004660, Csa12g009360, Csa12g009430, Csa12g009580, Csa12g009610,
Csa12g010150, Csa12g012970, Csa12g013510, Csa12g016120, Csa12g016290, Csa12g017120, Csa12g017410, Csa12g017910, Csa12g018030, Csa12g022320, Csa12g022400, Csa12g022640, Csa12g025000, Csa12g025460, Csa12g025700, Csa12g025940, Csa12g026090, Csa12g026450, Csa12g026610, Csa12g026620, Csa12g028060, Csa12g029400, Csa12g030140, Csa12g031930, Csa12g033930,
Csa12g036770, Csa12g036780, Csa12g042340, Csa12g042460, Csa12g045540, Csa12g045680, Csa12g046780, Csa12g046790, Csa12g048430, Csa12g049690, Csa12g049890, Csa12g051960, Csa12g053650, Csa12g053770, Csa12g053780, Csa12g055390, Csa12g057050, Csa12g061720, Csa12g063260, Csa12g069690, Csa12g069750, Csa12g069770, Csa12g074490, Csa12g074770, Csa12g077560,
Csa12g079550, Csa13g001370, Csa13g001810, Csa13g002140, Csa13g002670, Csa13g002690, Csa13g002700, Csa13g002710, Csa13g002720, Csa13g002730, Csa13g002740, Csa13g002750, Csa13g002760, Csa13g003700, Csa13g003850, Csa13g006420, Csa13g006980, Csa13g007360, Csa13g007660, Csa13g007680, Csa13g007890, Csa13g008110, Csa13g008190, Csa13g009240, Csa13g010110,
Csa13g010150, Csa13g010180, Csa13g010640, Csa13g010650, Csa13g011270, Csa13g012150, Csa13g012210, Csa13g013440, Csa13g013450, Csa13g013970, Csa13g013980, Csa13g014130, Csa13g014140, Csa13g014890, Csa13g015460, Csa13g015870, Csa13g015880, Csa13g016220, Csa13g016230, Csa13g017260, Csa13g017670, Csa13g018380, Csa13g019030, Csa13g019260, Csa13g020330,
Csa13g020340, Csa13g020610, Csa13g021190, Csa13g021380, Csa13g021480, Csa13g021930, Csa13g022000, Csa13g022900, Csa13g022910, Csa13g025150, Csa13g025740, Csa13g025750, Csa13g025790, Csa13g025800, Csa13g026160, Csa13g027400, Csa13g027820, Csa13g028690, Csa13g029130, Csa13g031340, Csa13g033730, Csa13g034480, Csa13g035020, Csa13g039130, Csa13g041480,
Csa13g041610, Csa13g047060, Csa13g047490, Csa13g047810, Csa13g048030, Csa13g048480, Csa13g050480, Csa13g050640, Csa13g053040, Csa13g053910, Csa13g053940, Csa13g055900, Csa13g056520, Csa13g057400, Csa13g057410, Csa14g001170, Csa14g001180, Csa14g002780, Csa14g003070, Csa14g004470, Csa14g004520, Csa14g004540, Csa14g004680, Csa14g004690, Csa14g005840,
Csa14g011630, Csa14g014000, Csa14g015030, Csa14g015770, Csa14g015800, Csa14g017020, Csa14g017950, Csa14g017970, Csa14g018790, Csa14g018910, Csa14g020130, Csa14g020400, Csa14g020550, Csa14g020730, Csa14g020820, Csa14g020830, Csa14g021380, Csa14g022000, Csa14g022280, Csa14g023730, Csa14g024430, Csa14g024810, Csa14g025230, Csa14g025320, Csa14g025330,
Csa14g025410, Csa14g025690, Csa14g026350, Csa14g026360, Csa14g026780, Csa14g027440, Csa14g028090, Csa14g030850, Csa14g030860, Csa14g031710, Csa14g031960, Csa14g032470, Csa14g032720, Csa14g034070, Csa14g034330, Csa14g034900, Csa14g035150, Csa14g036570, Csa14g036780, Csa14g036790, Csa14g038160, Csa14g038170, Csa14g038390, Csa14g039430, Csa14g042440,
Csa14g042540, Csa14g042840, Csa14g042850, Csa14g043180, Csa14g043390, Csa14g045530, Csa14g049260, Csa14g054810, Csa14g055110, Csa14g055120, Csa14g055450, Csa14g055800, Csa14g055860, Csa14g055890, Csa14g057280, Csa14g060230, Csa14g064390, Csa14g065030, Csa14g069150, Csa14g069220, Csa15g001080, Csa15g001090, Csa15g001610, Csa15g001740, Csa15g001750,
Csa15g002250, Csa15g002450, Csa15g002470, Csa15g002480, Csa15g003240, Csa15g003750, Csa15g005600, Csa15g005760, Csa15g006010, Csa15g006020, Csa15g006220, Csa15g006500, Csa15g006510, Csa15g008650, Csa15g009050, Csa15g009510, Csa15g010100, Csa15g011060, Csa15g011080, Csa15g011290, Csa15g011300, Csa15g012620, Csa15g013970, Csa15g014190, Csa15g014200,
Csa15g014450, Csa15g014810, Csa15g015190, Csa15g015200, Csa15g015850, Csa15g015860, Csa15g016620, Csa15g017640, Csa15g018980, Csa15g019400, Csa15g020340, Csa15g020990, Csa15g021660, Csa15g023030, Csa15g023040, Csa15g023890, Csa15g024230, Csa15g024290, Csa15g024490, Csa15g024870, Csa15g024880, Csa15g026450, Csa15g027730, Csa15g027740, Csa15g031660,
Csa15g033590, Csa15g034730, Csa15g045780, Csa15g050030, Csa15g050290, Csa15g050300, Csa15g052690, Csa15g052950, Csa15g053050, Csa15g055360, Csa15g055690, Csa15g056810, Csa15g056900, Csa15g060810, Csa15g063190, Csa15g063200, Csa15g063210, Csa15g064540, Csa15g064560, Csa15g071510, Csa15g071530, Csa15g074340, Csa15g075560, Csa15g077950, Csa15g077990,
Csa15g078010, Csa15g078070, Csa15g079610, Csa15g079870, Csa15g080950, Csa15g085710, Csa16g001590, Csa16g001760, Csa16g001820, Csa16g001830, Csa16g002210, Csa16g002470, Csa16g002990, Csa16g003410, Csa16g003990, Csa16g004410, Csa16g006650, Csa16g007270, Csa16g007280, Csa16g007720, Csa16g008340, Csa16g009290, Csa16g009320, Csa16g009660, Csa16g012130,
Csa16g012470, Csa16g014310, Csa16g016500, Csa16g016720, Csa16g018130, Csa16g018930, Csa16g023790, Csa16g026930, Csa16g030410, Csa16g030440, Csa16g030720, Csa16g030730, Csa16g030780, Csa16g031840, Csa16g032030, Csa16g032860, Csa16g034460, Csa16g034550, Csa16g035420, Csa16g035430, Csa16g036160, Csa16g036580, Csa16g037710, Csa16g037770, Csa16g037820,
Csa16g039240, Csa16g040410, Csa16g041360, Csa16g041550, Csa16g041670, Csa16g043490, Csa16g043500, Csa16g043730, Csa16g043740, Csa16g043840, Csa16g044150, Csa16g044160, Csa16g044200, Csa16g044770, Csa16g044780, Csa16g046830, Csa16g047690, Csa16g049650, Csa16g049820, Csa16g050120, Csa16g050280, Csa16g050360, Csa16g050450, Csa16g050640, Csa16g050720,
Csa16g050730, Csa16g050750, Csa16g050790, Csa16g051000, Csa16g051030, Csa16g052680, Csa16g055130, Csa16g055170, Csa16g055460, Csa16g056010, Csa16g057070, Csa17g002240, Csa17g003690, Csa17g003770, Csa17g003920, Csa17g003950, Csa17g005230, Csa17g005330, Csa17g007520, Csa17g008180, Csa17g010240, Csa17g010580, Csa17g011260, Csa17g011830, Csa17g012260,
Csa17g012650, Csa17g013190, Csa17g014730, Csa17g016330, Csa17g016790, Csa17g019050, Csa17g019210, Csa17g019220, Csa17g019780, Csa17g020370, Csa17g020600, Csa17g020840, Csa17g021120, Csa17g021140, Csa17g021260, Csa17g021430, Csa17g021590, Csa17g022300, Csa17g022670, Csa17g023410, Csa17g023780, Csa17g024020, Csa17g024480, Csa17g025580, Csa17g025760,
Csa17g025770, Csa17g025920, Csa17g025930, Csa17g026360, Csa17g026860, Csa17g028390, Csa17g028400, Csa17g028470, Csa17g030670, Csa17g034140, Csa17g034250, Csa17g034610, Csa17g034770, Csa17g034850, Csa17g035240, Csa17g039570, Csa17g040790, Csa17g041980, Csa17g042180, Csa17g043600, Csa17g045880, Csa17g045960, Csa17g048640, Csa17g050090, Csa17g051580,
Csa17g053050, Csa17g053060, Csa17g055440, Csa17g055770, Csa17g055780, Csa17g056870, Csa17g064780, Csa17g065810, Csa17g067000, Csa17g069250, Csa17g069390, Csa17g071620, Csa17g080350, Csa17g080580, Csa17g080590, Csa17g083360, Csa17g084460, Csa17g088380, Csa17g090000, Csa17g092310, Csa17g093700, Csa17g094050, Csa17g094090, Csa17g094260, Csa17g094490,
Csa17g094500, Csa17g094560, Csa17g097110, Csa17g098680, Csa18g002120, Csa18g002130, Csa18g005510, Csa18g008310, Csa18g009240, Csa18g010780, Csa18g010910, Csa18g014300, Csa18g016050, Csa18g018810, Csa18g020350, Csa18g021930, Csa18g021940, Csa18g022310, Csa18g024480, Csa18g025090, Csa18g025100, Csa18g025630, Csa18g026040, Csa18g027120, Csa18g028580,
Csa18g028820, Csa18g029580, Csa18g030160, Csa18g030420, Csa18g030640, Csa18g031390, Csa18g031570, Csa18g031630, Csa18g031690, Csa18g032220, Csa18g033470, Csa18g033510, Csa18g033520, Csa18g034310, Csa18g034340, Csa18g034490, Csa18g034730, Csa18g036970, Csa18g037000, Csa18g037010, Csa18g039090, Csa18g039380, Csa18g039910, Csa18g040240, Csa18g040300,
Csa18g041970, Csa18g042490, Csa19g002560, Csa19g002660, Csa19g004730, Csa19g005150, Csa19g005350, Csa19g005370, Csa19g005850, Csa19g006190, Csa19g006450, Csa19g006700, Csa19g006960, Csa19g007290, Csa19g010750, Csa19g010760, Csa19g011020, Csa19g011210, Csa19g011330, Csa19g012200, Csa19g013110, Csa19g013230, Csa19g013300, Csa19g013310, Csa19g013560,
Csa19g013710, Csa19g014110, Csa19g014340, Csa19g014350, Csa19g014610, Csa19g015170, Csa19g015560, Csa19g015570, Csa19g016040, Csa19g016710, Csa19g016880, Csa19g017220, Csa19g018850, Csa19g020420, Csa19g020610, Csa19g021660, Csa19g023020, Csa19g023930, Csa19g024480, Csa19g024490, Csa19g024600, Csa19g024810, Csa19g025290, Csa19g025370, Csa19g026230,
Csa19g028290, Csa19g028370, Csa19g028960, Csa19g029020, Csa19g029030, Csa19g029200, Csa19g029320, Csa19g029720, Csa19g031360, Csa19g033310, Csa19g033670, Csa19g036300, Csa19g036400, Csa19g036530, Csa19g036820, Csa19g039300, Csa19g039880, Csa19g040950, Csa19g043650, Csa19g046610, Csa19g050750, Csa19g052230, Csa19g054290, Csa19g057980, Csa19g058080,
Csa20g002860, Csa20g002880, Csa20g003720, Csa20g003750, Csa20g003790, Csa20g003940, Csa20g005250, Csa20g005980, Csa20g006640, Csa20g006650, Csa20g006920, Csa20g008230, Csa20g008240, Csa20g008250, Csa20g008330, Csa20g008420, Csa20g009760, Csa20g011500, Csa20g011540, Csa20g012060, Csa20g012070, Csa20g012560, Csa20g015320, Csa20g015860, Csa20g015870,
Csa20g016000, Csa20g016730, Csa20g017930, Csa20g018210, Csa20g018220, Csa20g018710, Csa20g019350, Csa20g021360, Csa20g021940, Csa20g024430, Csa20g026870, Csa20g031750, Csa20g033090, Csa20g034710, Csa20g035860, Csa20g037620, Csa20g037780, Csa20g038180, Csa20g038580, Csa20g038990, Csa20g041130, Csa20g042720, Csa20g048490, Csa20g048800, Csa20g051570,
Csa20g052830, Csa20g055760, Csa20g055770, Csa20g055840, Csa20g056090, Csa20g057100, Csa20g057450, Csa20g058650, Csa20g067100, Csa20g071400, Csa20g071410, Csa20g076070, Csa20g076140, Csa20g076150, Csa20g077540, Csa20g081150, Csa20g082170, Csa20g082180, RH20, SCPL43, WRKY3
